IAA biosynthesis VI (via indole-3-acetamide)

Organism: Oryza australiensis
Source: Plant Reactome R-OAU-1119388; GO: obsolete indoleacetic acid biosynthetic process via tryptophan (GO:0009848)

Inferred computationally, by protein orthology, from the curated rice pathway; names of forms and residue numbers follow that pathway's proteins.

Part of: Hormone signaling, transport, and metabolism

Steps:

Step 1: indole acetamide hydrolase/amidase
indole-3-acetamide + H2O => IAA + NH3
Compartment: cytosol
Catalysed by: Homologues of amidase family protein (LOC_OS04G02754.1), amidase activity (EC 3.5.1.4)
Where:
  IAA = indole-3-acetic acid
  Homologues of amidase family protein (LOC_OS04G02754.1) = any of AuLcomp18835_c0_seq2, AuLcomp18836_c0_seq3, AuLcomp18835_c0_seq3, AuLcomp18836_c0_seq2, AuLcomp18835_c0_seq4, AuLcomp18835_c0_seq1, AuLcomp18836_c0_seq1

Participating genes (7): AuLcomp18835_c0_seq1, AuLcomp18835_c0_seq2, AuLcomp18835_c0_seq3, AuLcomp18835_c0_seq4, AuLcomp18836_c0_seq1, AuLcomp18836_c0_seq2, AuLcomp18836_c0_seq3